A KEGG organism pathway
Organism: Thioalkalivibrio sp. K90mix (Prokaryotes > Bacteria > other Gammaproteobacteria > Thioalkalivibrio)
Genes are placed on KEGG's reference pathway by orthology. The organism may not use every step.

[Reactions]
  UDP-N-acetyl-alpha-D-glucosamine => UDP-N-acetyl-3-(1-carboxyvinyl)-D-glucosamine. Phosphoenolpyruvate + UDP-N-acetyl-alpha-D-glucosamine <=> UDP-N-acetyl-3-(1-carboxyvinyl)-D-glucosamine + Orthophosphate (R00660, EC 2.5.1.7). Catalysed by UDP-N-acetylglucosamine 1-carboxyvinyltransferase: TK90_0381.
  UDP-N-acetyl-3-(1-carboxyvinyl)-D-glucosamine => UDP-N-acetylmuramate. UDP-N-acetylmuramate + NAD+ <=> UDP-N-acetyl-3-(1-carboxyvinyl)-D-glucosamine + NADH + H+ (R03191, EC 1.3.1.98). Catalysed by UDP-N-acetylmuramate dehydrogenase: TK90_2199.
  UDP-N-acetylmuramate => UDP-N-acetylmuramoyl-L-alanine. ATP + UDP-N-acetylmuramate + L-Alanine <=> ADP + Orthophosphate + UDP-N-acetylmuramoyl-L-alanine (R03193, EC 6.3.2.8). Catalysed by UDP-N-acetylmuramate--alanine ligase: TK90_2200.
  UDP-N-acetylmuramoyl-L-alanine => UDP-N-acetylmuramoyl-L-alanyl-D-glutamate. ATP + UDP-N-acetylmuramoyl-L-alanine + D-Glutamate <=> ADP + Orthophosphate + UDP-N-acetylmuramoyl-L-alanyl-D-glutamate (R02783, EC 6.3.2.9). Catalysed by UDP-N-acetylmuramoylalanine--D-glutamate ligase: TK90_2203.
  UDP-N-acetylmuramoyl-L-alanyl-gamma-D-glutamyl-L-lysine + D-Alanyl-D-alanine => UDPMurNAc(oyl-L-Ala-D-gamma-Glu-L-Lys-D-Ala-D-Ala). ATP + UDP-N-acetylmuramoyl-L-alanyl-gamma-D-glutamyl-L-lysine + D-Alanyl-D-alanine <=> ADP + Orthophosphate + UDPMurNAc(oyl-L-Ala-D-gamma-Glu-L-Lys-D-Ala-D-Ala) (R04573, EC 6.3.2.10). Catalysed by UDP-N-acetylmuramoyl-tripeptide--D-alanyl-D-alanine ligase: TK90_2205.
  UDPMurNAc(oyl-L-Ala-D-gamma-Glu-L-Lys-D-Ala-D-Ala) + di-trans,poly-cis-Undecaprenyl phosphate => MurAc(oyl-L-Ala-D-gamma-Glu-L-Lys-D-Ala-D-Ala)-diphospho-undecaprenol. UDPMurNAc(oyl-L-Ala-D-gamma-Glu-L-Lys-D-Ala-D-Ala) + di-trans,poly-cis-Undecaprenyl phosphate <=> UMP + MurAc(oyl-L-Ala-D-gamma-Glu-L-Lys-D-Ala-D-Ala)-diphospho-undecaprenol (R05629, EC 2.7.8.13). Catalysed by phospho-N-acetylmuramoyl-pentapeptide-transferase: TK90_2204.
  MurAc(oyl-L-Ala-D-gamma-Glu-L-Lys-D-Ala-D-Ala)-diphospho-undecaprenol => Undecaprenyl-diphospho-N-acetylmuramoyl-(N-acetylglucosamine)-L-alanyl-gamma-D-glutamyl-L-lysyl-D-alanyl-D-alanine. MurAc(oyl-L-Ala-D-gamma-Glu-L-Lys-D-Ala-D-Ala)-diphospho-undecaprenol + UDP-N-acetyl-alpha-D-glucosamine <=> Undecaprenyl-diphospho-N-acetylmuramoyl-(N-acetylglucosamine)-L-alanyl-gamma-D-glutamyl-L-lysyl-D-alanyl-D-alanine + UDP (R05662, EC 2.4.1.227). Catalysed by UDP-N-acetylglucosamine--N-acetylmuramyl-(pentapeptide) pyrophosphoryl-undecaprenol N-acetylglucosamine transferase: TK90_2201.
  UDP-N-acetylmuramoyl-L-alanyl-D-glutamate => UDP-N-acetylmuramoyl-L-alanyl-gamma-D-glutamyl-meso-2,6-diaminopimelate. ATP + UDP-N-acetylmuramoyl-L-alanyl-D-glutamate + meso-2,6-Diaminoheptanedioate <=> ADP + Orthophosphate + UDP-N-acetylmuramoyl-L-alanyl-gamma-D-glutamyl-meso-2,6-diaminopimelate (R02788, EC 6.3.2.13). Catalysed by UDP-N-acetylmuramoyl-L-alanyl-D-glutamate--2,6-diaminopimelate ligase: TK90_2206.
  UDP-N-acetylmuramoyl-L-alanyl-gamma-D-glutamyl-meso-2,6-diaminopimelate + D-Alanyl-D-alanine => UDP-N-acetylmuramoyl-L-alanyl-D-glutamyl-6-carboxy-L-lysyl-D-alanyl-D-alanine. ATP + UDP-N-acetylmuramoyl-L-alanyl-gamma-D-glutamyl-meso-2,6-diaminopimelate + D-Alanyl-D-alanine <=> ADP + Orthophosphate + UDP-N-acetylmuramoyl-L-alanyl-D-glutamyl-6-carboxy-L-lysyl-D-alanyl-D-alanine (R04617, EC 6.3.2.10). Catalysed by UDP-N-acetylmuramoyl-tripeptide--D-alanyl-D-alanine ligase: TK90_2205.
  UDP-N-acetylmuramoyl-L-alanyl-D-glutamyl-6-carboxy-L-lysyl-D-alanyl-D-alanine + di-trans,poly-cis-Undecaprenyl phosphate => Undecaprenyl-diphospho-N-acetylmuramoyl-L-alanyl-D-glutamyl-meso-2,6-diaminopimeloyl-D-alanyl-D-alanine. UDP-N-acetylmuramoyl-L-alanyl-D-glutamyl-6-carboxy-L-lysyl-D-alanyl-D-alanine + di-trans,poly-cis-Undecaprenyl phosphate <=> UMP + Undecaprenyl-diphospho-N-acetylmuramoyl-L-alanyl-D-glutamyl-meso-2,6-diaminopimeloyl-D-alanyl-D-alanine (R05630, EC 2.7.8.13). Catalysed by phospho-N-acetylmuramoyl-pentapeptide-transferase: TK90_2204.
  Undecaprenyl-diphospho-N-acetylmuramoyl-L-alanyl-D-glutamyl-meso-2,6-diaminopimeloyl-D-alanyl-D-alanine => Undecaprenyl-diphospho-N-acetylmuramoyl-(N-acetylglucosamine)-L-alanyl-D-glutamyl-meso-2,6-diaminopimeloyl-D-alanyl-D-alanine. Undecaprenyl-diphospho-N-acetylmuramoyl-L-alanyl-D-glutamyl-meso-2,6-diaminopimeloyl-D-alanyl-D-alanine + UDP-N-acetyl-alpha-D-glucosamine <=> Undecaprenyl-diphospho-N-acetylmuramoyl-(N-acetylglucosamine)-L-alanyl-D-glutamyl-meso-2,6-diaminopimeloyl-D-alanyl-D-alanine + UDP (R05032, EC 2.4.1.227). Catalysed by UDP-N-acetylglucosamine--N-acetylmuramyl-(pentapeptide) pyrophosphoryl-undecaprenol N-acetylglucosamine transferase: TK90_2201.
  UDP-N-acetyl-3-(1-carboxyvinyl)-D-glucosamine => UDP-N-acetylmuramate. UDP-N-acetylmuramate + NADP+ <=> UDP-N-acetyl-3-(1-carboxyvinyl)-D-glucosamine + NADPH + H+ (R03192, EC 1.3.1.98). Catalysed by UDP-N-acetylmuramate dehydrogenase: TK90_2199.
  D-Alanine <=> D-Alanyl-D-alanine. ATP + 2 D-Alanine <=> ADP + Orthophosphate + D-Alanyl-D-alanine (R01150, EC 6.3.2.4). Catalysed by D-alanine-D-alanine ligase: TK90_2198.
  trans,trans-Farnesyl diphosphate => di-trans,poly-cis-Undecaprenyl diphosphate. trans,trans-Farnesyl diphosphate + 8 Isopentenyl diphosphate <=> di-trans,poly-cis-Undecaprenyl diphosphate + 8 Diphosphate (R06447, EC 2.5.1.31). Catalysed by undecaprenyl diphosphate synthase: TK90_1493.
  di-trans,poly-cis-Undecaprenyl diphosphate => di-trans,poly-cis-Undecaprenyl phosphate. di-trans,poly-cis-Undecaprenyl diphosphate + H2O <=> di-trans,poly-cis-Undecaprenyl phosphate + Orthophosphate (R05627, EC 3.6.1.27). Catalysed by undecaprenyl-diphosphatase: TK90_1065; undecaprenyl-diphosphatase: TK90_1897.

[Other genes on the map]
  TK90_0902: monofunctional biosynthetic peptidoglycan transglycosylase [K03814; EC 2.4.99.28]
  TK90_0274: penicillin-binding protein, 1A family [K05366; EC 2.4.99.28, 3.4.16.4]
  TK90_1297: penicillin-binding protein 1B [K05365; EC 2.4.99.28, 3.4.16.4]
  TK90_1974: penicillin-binding protein 2 [K05515; EC 3.4.16.4]
  TK90_2207: Peptidoglycan glycosyltransferase [K03587; EC 3.4.16.4]
  TK90_1970: Beta-lactamase [K07258; EC 3.4.16.4]
  TK90_0467: D-alanyl-D-alanine carboxypeptidase/D-alanyl-D-alanine-endopeptidase [K07259; EC 3.4.16.4, 3.4.21.-]

This pathway is Peptidoglycan biosynthesis - Thioalkalivibrio sp. K90mix.
KEGG pathway tkm00550
Class: Metabolism > Glycan biosynthesis and metabolism
